One subsystem of phaeogem Pelvetia canaliculata, a genome-scale metabolic model of Pelvetia canaliculata: 8 reactions and 8 genes.

- a very-long-chain phytoceramide + 2 a ferrocytochrome b5 + 2 H+ + dioxygen → a very-long-chain (2'R)-2'-hydroxy-phytoceramide + 2 a ferricytochrome b5 + H2O in the cytosol. RXN-20394, encoded by P_canaliculata_contig3248_14121_1.
- a 1-phosphatidyl-1D-myo-inositol + a very-long-chain (2'R)-2'-hydroxy-phytoceramide → a 1,2-diacyl-sn-glycerol + (4R)-4-hydroxy-N-[(2R)-2-hydroxy-very-long-chain-acyl]-1-O-[(1D-myo-inositol-1-O-yl)hydroxyphosphoryl]sphinganine in the cytosol. inositol phosphoceramide synthase, encoded by P_canaliculata_contig4140_16060_1.
- stearoyl-CoA + L-serine + H+ → C20 3-dehydrosphinganine + CO2 + CoA in the cytosol. RXN-20396, encoded by (P_canaliculata_contig48_17359_1) or (P_canaliculata_contig17331_8775_1).
- C20 3-dehydrosphinganine + NADPH + H+ → C20 sphinganine + NADP+ in the cytosol. RXN-12642, encoded by P_canaliculata_contig22331_10947_1.
- C20 sphinganine + dioxygen + 2 a ferrocytochrome b5 + 2 H+ → C20 phytosphingosine + H2O + 2 a ferricytochrome b5 in the cytosol. RXN-20397, encoded by (P_canaliculata_contig20421_10230_1) or (P_canaliculata_contig40149_15824_1) or (P_canaliculata_contig70149_20502_1).
- palmitoyl-CoA + L-serine + H+ → 3-dehydrosphinganine + CO2 + CoA in the cytosol. Palmitoyl-CoA:L-serine C-palmitoyltransferase (decarboxylating), encoded by (P_canaliculata_contig48_17359_1) or (P_canaliculata_contig17331_8775_1).
- 3-dehydrosphinganine + NADPH + H+ → NADP+ + sphinganine in the cytosol. Sphinganine:NADP+ 3-oxidoreductase, encoded by P_canaliculata_contig22331_10947_1.
- sphinganine + dioxygen + 2 a ferrocytochrome b5 + 2 H+ → phytosphingosine + H2O + 2 a ferricytochrome b5 in the cytosol. dihydrospingosine C-4 hydroxylase, encoded by (P_canaliculata_contig20421_10230_1) or (P_canaliculata_contig40149_15824_1) or (P_canaliculata_contig70149_20502_1).

Genes: P_canaliculata_contig22331_10947_1, P_canaliculata_contig3248_14121_1, P_canaliculata_contig48_17359_1, P_canaliculata_contig17331_8775_1, P_canaliculata_contig20421_10230_1, P_canaliculata_contig40149_15824_1, P_canaliculata_contig70149_20502_1, P_canaliculata_contig4140_16060_1

Subsystem: sphingolipid biosynthesis (yeast)